Biotin biosynthesis in Glossina palpalis gambiensis

Class: Cofactor biosynthesis. Proteins placed by automatic annotation (unreviewed entries).

Other members. Genes: GPPI048670 (A0A1B0C489)
